Multi-process regulation > calcium-dependent signalling > CBL-CIPK calcium sensor and kinase complex > calcium sensor (CBL)
Oryza sativa Kitaake, MapMan bin assignment (PLAZA 5.0)

Identifier: 27.7.6.1
Parent bin: Multi-process regulation > calcium-dependent signalling > CBL-CIPK calcium sensor and kinase complex

Genes assigned to this bin (13):
- OsKitaake01g218600
- OsKitaake01g231100
- OsKitaake01g299500
- OsKitaake02g129700
- OsKitaake02g129900
- OsKitaake02g170200
- OsKitaake02g170600
- OsKitaake03g228800
- OsKitaake03g262900
- OsKitaake05g239250
- OsKitaake10g194700
- OsKitaake12g046100
- OsKitaake12g199600
